A KEGG organism pathway
Organism: Corynebacterium suedekumii (Prokaryotes > Bacteria > Actinomycetota > Corynebacterium)
Derived from the reference map by orthology, which does not show that the pathway is active here.
Only part of this genome's gene assignments is listed here.

## Reactions
  Dolichyl phosphate D-mannose + [Protein]-L-serine <=> Dolichyl phosphate + G13027 (R07620, EC 2.4.1.109). Catalysed by dolichyl-phosphate-mannose-protein mannosyltransferase: QP029_07965.

This pathway is Other types of O-glycan biosynthesis - Corynebacterium suedekumii.
KEGG pathway csue00514
Class: Metabolism > Glycan biosynthesis and metabolism

O-linked glycosylation is the attachment of monosaccharides to the hydroxyl groups of amino acids, mostly serine and threonine, and is found in eukaryotes, archaea and bacteria. O-glycans exhibit diverse types of modifications where the innermost monosaccharide is N-acetylgalactosamine (map00512), mannose in mammals (map00515), and others (this map) including N-acetylglucosamine, fucose, glucose, galactose, mannose in yeast and arabinose in plants.
